Pathway: Glycosaminoglycan degradation - Coccidioides immitis
KEGG pathway cim00531
Organism: Coccidioides immitis (Eukaryotes > Fungi > Ascomycetes > Eurotiomycetes)
Derived from the reference map by orthology, which does not show that the pathway is active here.
Class: Metabolism > Glycan biosynthesis and metabolism

Reactions
* (Gal)1 (GlcNAc)2 (S)1 => (Gal)1 (GlcNAc)1 (S)1. G13074 + H2O <=> G01391 + N-Acetyl-D-glucosamine (R07809, EC 3.2.1.52). Catalysed by hexosaminidase: CIMG_01104, CIMG_04978, CIMG_11625.
* (Gal)1 (GlcNAc)2 (S)2 => (Gal)1 (GlcNAc)1 (S)1. G13073 + H2O <=> G01391 + N-Acetyl-D-glucosamine 6-sulfate (R07810, EC 3.2.1.52). Catalysed by hexosaminidase: CIMG_01104, CIMG_04978, CIMG_11625.
* (GlcA)1 (GlcNAc)2 <=> (GlcA)1 (GlcNAc)1. G00711 + H2O <=> G10008 + N-Acetyl-D-glucosamine (R10831, EC 3.2.1.52). Catalysed by beta-N-acetylhexosaminidase: CIMG04407 (CIMG_11309), CIMG_07558.
